Propanoate degradation in Paracidovorax cattleyae

Class: Organic acid metabolism. Proteins placed by automatic annotation (unreviewed entries).

Member: aconitate hydratase (EC 4.2.1.3); 2-methylisocitrate dehydratase (EC 4.2.1.99). Genes: SAMN04489708_10921 (A0A1H0QX39)
  citrate = D-threo-isocitrate [RHEA:10336]
  (2S,3R)-3-hydroxybutane-1,2,3-tricarboxylate = 2-methyl-cis-aconitate + H2O [RHEA:17941]
